L-proline degradation into L-glutamate in Chryseotalea sanaruensis

Class: Amino-acid degradation. Proteins placed by automatic annotation (unreviewed entries).

Sub-pathway: L-glutamate from L-proline
Step 2 of 2: L-glutamate gamma-semialdehyde dehydrogenase (EC 1.2.1.88). Genes: SanaruYs_25710 (A0A401UBT7)
  L-glutamate 5-semialdehyde + NAD(+) + H2O = L-glutamate + NADH + 2 H(+) [RHEA:30235]
